pentose phosphate pathway (oxidative branch) I

Organism: Zea mays M162W
Source: MaizeGDB_E2P2_M162W E2P2 pathway table (computationally predicted pathway/genome database)

Reactions in order:
1. D-glucopyranose 6-phosphate + NADP+ => 6-phospho D-glucono-1,5-lactone + NADPH + H+ (EC 1.1.1.49; GLU6PDEHYDROG-RXN)
   enzyme: glucose-6-phosphate dehydrogenase (NADP(+)), encoded by Zm00033ab020690, Zm00033ab083230, Zm00033ab260630, Zm00033ab418300, Zm00033ab444380
2. 6-phospho D-glucono-1,5-lactone + H2O => H+ + D-gluconate 6-phosphate (EC 3.1.1.31; 6PGLUCONOLACT-RXN)
   enzyme: 6-phosphogluconolactonase, encoded by Zm00033ab020870, Zm00033ab042260, Zm00033ab108950, Zm00033ab346700
3. D-gluconate 6-phosphate + NADP+ => D-ribulose 5-phosphate + CO2 + NADPH (EC 1.1.1.44; RXN-9952)
   enzyme: phosphogluconate dehydrogenase (NADP(+)-dependent, decarboxylating), encoded by Zm00033ab149670, Zm00033ab179460, Zm00033ab285230

Genes (12): Zm00033ab020690, Zm00033ab083230, Zm00033ab260630, Zm00033ab418300, Zm00033ab444380, Zm00033ab020870, Zm00033ab042260, Zm00033ab108950, Zm00033ab346700, Zm00033ab149670, Zm00033ab179460, Zm00033ab285230

Identifier: OXIDATIVEPENT-PWY
Pathway class: Pentose Phosphate Pathways
Linked pathways: D-ribulose 5-phosphate -> pentose phosphate pathway (non-oxidative branch); D-gluconate 6-phosphate -> Entner-Doudoroff shunt
Evidence in the reference record: experimental

Summary (from the reference record of this pathway):
General Information: The pentose phosphate pathway is an alternative way of oxidizing glucose. This oxidation is coupled with NADPH synthesis. The pathway has two primary reaction sequences: the pentose phosphate pathway (oxidative branch) I and the pentose phosphate pathway (non-oxidative branch). In the former (the branch represented here), β-D-glucose 6-phosphate is oxidized to D-ribulose 5-phosphate; this step is the source of reducing equivalents for biosynthesis reactions in the shape of NADPH. The subsequent non-oxidative portion represents a series of transaldolase and transketolase reactions, in which D-ribulose 5-phosphate is converted into β-D-fructofuranose 6-phosphate and D-glyceraldehyde 3-phosphate. As a result this pathway is a source of reducing power and is also important for the conversion of hexoses to pentoses. This pathway is usually understood to be cytosolic. However, it was shown in spinach that the complete set of pentose phosphate pathway enzymes could be found in the chloroplasts of leaf cells, whereas only enzymes covering the first two steps of the pathway could be found in the cytosol [PMID 12228497].
